# Peptidoglycan biosynthesis - Beutenbergia cavernae
KEGG pathway bcv00550
Organism: Beutenbergia cavernae (Prokaryotes > Bacteria > Actinomycetota > Beutenbergia)
Derived from the reference map by orthology, which does not show that the pathway is active here.
Class: Metabolism > Glycan biosynthesis and metabolism

Peptidoglycan is a macromolecule made of long aminosugar strands cross-linked by short peptides. It forms the cell wall in bacteria surrounding the cytoplasmic membrane. The glycan strands are typically comprised of repeating N-acetylglucosamine (GlcNAc) and N-acetylmuramic acid (MurNAc) disaccharides. Each MurNAc is linked to a peptide of three to five amino acid residues. Disaccharide subunits are first assembled on the cytoplasmic side of the bacterial membrane on a polyisoprenoid anchor (lipid I and II). Polymerization of disaccharide subunits by transglycosylases and cross-linking of glycan strands by transpeptidases occur on the other side of the membrane. Bacterial cell wall biosynthesis inhibitors form a major class of antibiotics.

## Reactions
- UDP-N-acetyl-alpha-D-glucosamine => UDP-N-acetyl-3-(1-carboxyvinyl)-D-glucosamine. Phosphoenolpyruvate + UDP-N-acetyl-alpha-D-glucosamine <=> UDP-N-acetyl-3-(1-carboxyvinyl)-D-glucosamine + Orthophosphate (R00660, EC 2.5.1.7). Catalysed by UDP-N-acetylglucosamine 1-carboxyvinyltransferase: Bcav_3260.
- UDP-N-acetyl-3-(1-carboxyvinyl)-D-glucosamine => UDP-N-acetylmuramate. UDP-N-acetylmuramate + NAD+ <=> UDP-N-acetyl-3-(1-carboxyvinyl)-D-glucosamine + NADH + H+ (R03191, EC 1.3.1.98). Catalysed by UDP-N-acetylmuramate dehydrogenase: Bcav_3178.
- UDP-N-acetylmuramate => UDP-N-acetylmuramoyl-L-alanine. ATP + UDP-N-acetylmuramate + L-Alanine <=> ADP + Orthophosphate + UDP-N-acetylmuramoyl-L-alanine (R03193, EC 6.3.2.8). Catalysed by UDP-N-acetylmuramate--alanine ligase: Bcav_2409.
- UDP-N-acetylmuramoyl-L-alanine => UDP-N-acetylmuramoyl-L-alanyl-D-glutamate. ATP + UDP-N-acetylmuramoyl-L-alanine + D-Glutamate <=> ADP + Orthophosphate + UDP-N-acetylmuramoyl-L-alanyl-D-glutamate (R02783, EC 6.3.2.9). Catalysed by UDP-N-acetylmuramoylalanine--D-glutamate ligase: Bcav_2412.
- UDP-N-acetylmuramoyl-L-alanyl-gamma-D-glutamyl-L-lysine + D-Alanyl-D-alanine => UDPMurNAc(oyl-L-Ala-D-gamma-Glu-L-Lys-D-Ala-D-Ala). ATP + UDP-N-acetylmuramoyl-L-alanyl-gamma-D-glutamyl-L-lysine + D-Alanyl-D-alanine <=> ADP + Orthophosphate + UDPMurNAc(oyl-L-Ala-D-gamma-Glu-L-Lys-D-Ala-D-Ala) (R04573, EC 6.3.2.10). Catalysed by UDP-N-acetylmuramoyl-tripeptide--D-alanyl-D-alanine ligase: Bcav_2414.
- UDPMurNAc(oyl-L-Ala-D-gamma-Glu-L-Lys-D-Ala-D-Ala) + di-trans,poly-cis-Undecaprenyl phosphate => MurAc(oyl-L-Ala-D-gamma-Glu-L-Lys-D-Ala-D-Ala)-diphospho-undecaprenol. UDPMurNAc(oyl-L-Ala-D-gamma-Glu-L-Lys-D-Ala-D-Ala) + di-trans,poly-cis-Undecaprenyl phosphate <=> UMP + MurAc(oyl-L-Ala-D-gamma-Glu-L-Lys-D-Ala-D-Ala)-diphospho-undecaprenol (R05629, EC 2.7.8.13). Catalysed by phospho-N-acetylmuramoyl-pentapeptide-transferase: Bcav_2413.
- MurAc(oyl-L-Ala-D-gamma-Glu-L-Lys-D-Ala-D-Ala)-diphospho-undecaprenol => Undecaprenyl-diphospho-N-acetylmuramoyl-(N-acetylglucosamine)-L-alanyl-gamma-D-glutamyl-L-lysyl-D-alanyl-D-alanine. MurAc(oyl-L-Ala-D-gamma-Glu-L-Lys-D-Ala-D-Ala)-diphospho-undecaprenol + UDP-N-acetyl-alpha-D-glucosamine <=> Undecaprenyl-diphospho-N-acetylmuramoyl-(N-acetylglucosamine)-L-alanyl-gamma-D-glutamyl-L-lysyl-D-alanyl-D-alanine + UDP (R05662, EC 2.4.1.227). Catalysed by UDP-N-acetylglucosamine--N-acetylmuramyl-(pentapeptide) pyrophosphoryl-undecaprenol N-acetylglucosamine transferase: Bcav_2410.
- UDP-N-acetylmuramoyl-L-alanyl-D-glutamate => UDP-N-acetylmuramoyl-L-alanyl-gamma-D-glutamyl-meso-2,6-diaminopimelate. ATP + UDP-N-acetylmuramoyl-L-alanyl-D-glutamate + meso-2,6-Diaminoheptanedioate <=> ADP + Orthophosphate + UDP-N-acetylmuramoyl-L-alanyl-gamma-D-glutamyl-meso-2,6-diaminopimelate (R02788, EC 6.3.2.13). Catalysed by UDP-N-acetylmuramoyl-L-alanyl-D-glutamate--2,6-diaminopimelate ligase: Bcav_2415.
- UDP-N-acetylmuramoyl-L-alanyl-gamma-D-glutamyl-meso-2,6-diaminopimelate + D-Alanyl-D-alanine => UDP-N-acetylmuramoyl-L-alanyl-D-glutamyl-6-carboxy-L-lysyl-D-alanyl-D-alanine. ATP + UDP-N-acetylmuramoyl-L-alanyl-gamma-D-glutamyl-meso-2,6-diaminopimelate + D-Alanyl-D-alanine <=> ADP + Orthophosphate + UDP-N-acetylmuramoyl-L-alanyl-D-glutamyl-6-carboxy-L-lysyl-D-alanyl-D-alanine (R04617, EC 6.3.2.10). Catalysed by UDP-N-acetylmuramoyl-tripeptide--D-alanyl-D-alanine ligase: Bcav_2414.
- UDP-N-acetylmuramoyl-L-alanyl-D-glutamyl-6-carboxy-L-lysyl-D-alanyl-D-alanine + di-trans,poly-cis-Undecaprenyl phosphate => Undecaprenyl-diphospho-N-acetylmuramoyl-L-alanyl-D-glutamyl-meso-2,6-diaminopimeloyl-D-alanyl-D-alanine. UDP-N-acetylmuramoyl-L-alanyl-D-glutamyl-6-carboxy-L-lysyl-D-alanyl-D-alanine + di-trans,poly-cis-Undecaprenyl phosphate <=> UMP + Undecaprenyl-diphospho-N-acetylmuramoyl-L-alanyl-D-glutamyl-meso-2,6-diaminopimeloyl-D-alanyl-D-alanine (R05630, EC 2.7.8.13). Catalysed by phospho-N-acetylmuramoyl-pentapeptide-transferase: Bcav_2413.
- Undecaprenyl-diphospho-N-acetylmuramoyl-L-alanyl-D-glutamyl-meso-2,6-diaminopimeloyl-D-alanyl-D-alanine => Undecaprenyl-diphospho-N-acetylmuramoyl-(N-acetylglucosamine)-L-alanyl-D-glutamyl-meso-2,6-diaminopimeloyl-D-alanyl-D-alanine. Undecaprenyl-diphospho-N-acetylmuramoyl-L-alanyl-D-glutamyl-meso-2,6-diaminopimeloyl-D-alanyl-D-alanine + UDP-N-acetyl-alpha-D-glucosamine <=> Undecaprenyl-diphospho-N-acetylmuramoyl-(N-acetylglucosamine)-L-alanyl-D-glutamyl-meso-2,6-diaminopimeloyl-D-alanyl-D-alanine + UDP (R05032, EC 2.4.1.227). Catalysed by UDP-N-acetylglucosamine--N-acetylmuramyl-(pentapeptide) pyrophosphoryl-undecaprenol N-acetylglucosamine transferase: Bcav_2410.
- UDP-N-acetyl-3-(1-carboxyvinyl)-D-glucosamine => UDP-N-acetylmuramate. UDP-N-acetylmuramate + NADP+ <=> UDP-N-acetyl-3-(1-carboxyvinyl)-D-glucosamine + NADPH + H+ (R03192, EC 1.3.1.98). Catalysed by UDP-N-acetylmuramate dehydrogenase: Bcav_3178.
- D-Alanine <=> D-Alanyl-D-alanine. ATP + 2 D-Alanine <=> ADP + Orthophosphate + D-Alanyl-D-alanine (R01150, EC 6.3.2.4). Catalysed by D-alanine-D-alanine ligase: Bcav_4215, Bcav_1595.
- trans,trans-Farnesyl diphosphate => di-trans,poly-cis-Undecaprenyl diphosphate. trans,trans-Farnesyl diphosphate + 8 Isopentenyl diphosphate <=> di-trans,poly-cis-Undecaprenyl diphosphate + 8 Diphosphate (R06447, EC 2.5.1.31). Catalysed by undecaprenyl diphosphate synthase: Bcav_1767.
- di-trans,poly-cis-Undecaprenyl diphosphate => di-trans,poly-cis-Undecaprenyl phosphate. di-trans,poly-cis-Undecaprenyl diphosphate + H2O <=> di-trans,poly-cis-Undecaprenyl phosphate + Orthophosphate (R05627, EC 3.6.1.27). Catalysed by undecaprenyl-diphosphatase: Bcav_2249.

## Other genes on the map
- Bcav_2416: Peptidoglycan glycosyltransferase [K03587; EC 3.4.16.4]
- Bcav_0028: Peptidoglycan glycosyltransferase [K05364]
- Bcav_0697: D-alanyl-D-alaninecarboxypeptidase/D-alanyl-D-al anine-endopeptidase [K07259; EC 3.4.16.4, 3.4.21.-]
- Bcav_2708: peptidase M15B and M15C DD-carboxypeptidase VanY/endolysin [K07260; EC 3.4.17.14]

## Compounds on the reference map, across all species
UDP-N-acetyl-alpha-D-glucosamine; D-Alanine; trans,trans-Farnesyl diphosphate; UDP-N-acetylmuramoyl-L-alanyl-D-glutamate; D-Alanyl-D-alanine; UDP-N-acetylmuramate; UDP-N-acetylmuramoyl-L-alanine; di-trans,poly-cis-Undecaprenyl diphosphate; UDP-N-acetyl-3-(1-carboxyvinyl)-D-glucosamine; UDPMurNAc(oyl-L-Ala-D-gamma-Glu-L-Lys-D-Ala-D-Ala); MurAc(oyl-L-Ala-D-gamma-Glu-L-Lys-D-Ala-D-Ala)-diphospho-undecaprenol; UDP-N-acetylmuramoyl-L-alanyl-gamma-D-glutamyl-meso-2,6-diaminopimelate; UDP-N-acetylmuramoyl-L-alanyl-D-glutamyl-6-carboxy-L-lysyl-D-alanyl-D-alanine; UDP-N-acetylmuramoyl-L-alanyl-gamma-D-glutamyl-L-lysine; Undecaprenyl-diphospho-N-acetylmuramoyl-(N-acetylglucosamine)-L-alanyl-gamma-D-glutamyl-L-lysyl-D-alanyl-D-alanine; Undecaprenyl-diphospho-N-acetylmuramoyl-(N-acetylglucosamine)-L-alanyl-D-isoglutaminyl-L-lysyl-D-alanyl-D-alanine; Undecaprenyl-diphospho-N-acetylmuramoyl-(N-acetylglucosamine)-L-alanyl-D-isoglutaminyl-L-lysyl-(glycyl)5-D-alanyl-D-alanine; Crosslinked peptidoglycan; Undecaprenyl-diphospho-N-acetylmuramoyl-L-alanyl-D-glutamyl-meso-2,6-diaminopimeloyl-D-alanyl-D-alanine; Undecaprenyl-diphospho-N-acetylmuramoyl-(N-acetylglucosamine)-L-alanyl-D-glutamyl-meso-2,6-diaminopimeloyl-D-alanyl-D-alanine; Undecaprenyl-diphospho-N-acetylmuramoyl-(N-acetylglucosamine)-L-alanyl-D-isoglutaminyl-L-lysyl-(glycyl)-D-alanyl-D-alanine; Undecaprenyl-diphospho-N-acetylmuramoyl-(N-acetylglucosamine)-L-alanyl-D-isoglutaminyl-L-lysyl-(glycyl)3-D-alanyl-D-alanine; Undecaprenyl-diphospho-N-acetylmuramoyl-(N-acetylglucosamine)-L-alanyl-gamma-D-glutamyl-L-lysyl-(L-alanyl-L-alanyl)-D-alanyl-D-alanine; Undecaprenyl-diphospho-N-acetylmuramoyl-(N-acetylglucosamine)-L-alanyl-gamma-D-glutamyl-L-lysyl-(L-alanyl)-D-alanyl-D-alanine; di-trans,poly-cis-Undecaprenyl phosphate; di-trans,poly-cis-Undecaprenol; UDP-N-acetyl-alpha-D-muramoyl-L-alanyl-L-glutamate

## Related pathways
- D-Amino acid metabolism; Amino sugar and nucleotide sugar metabolism; Terpenoid backbone biosynthesis
